A KEGG organism pathway
Organism: Desulfitobacterium dichloroeliminans (Prokaryotes > Bacteria > Clostridia > Desulfitobacterium)
Derived from the reference map by orthology, which does not show that the pathway is active here.

[Genes]
  Desdi_1181: 5-formyltetrahydrofolate cyclo-ligase [K01934; EC 6.3.3.2]
  Desdi_3450: glycine/serine hydroxymethyltransferase [K00600; EC 2.1.2.1]
  Desdi_0377: cobalamin-dependent methionine synthase I [K00548; EC 2.1.1.13]

Name of this pathway: Folate transport and metabolism - Desulfitobacterium dichloroeliminans
KEGG pathway ddl04981
Class: Organismal Systems > Digestive system
